Metabolic network rhea_MESFL of Mesoplasma florum (strain ATCC 33453 / NBRC 100688 / NCTC 11704 / L1) (Acholeplasma florum): one group of reactions.

- deoxyribose-phosphate aldolase: D-glyceraldehyde 3-phosphate + acetaldehyde <=> 2-deoxy-D-ribose 5-phosphate [generic compartment 1]. Genes: deoC or deoC

Group: Lyases: carbon-carbon lyases (EC 4.1)
